A KEGG organism pathway
Organism: Aquirhabdus parva (Prokaryotes > Bacteria > other Gammaproteobacteria > Aquirhabdus)
Projected from a reference pathway through KEGG orthologs, so not all of it need apply to this organism.

Reaction sequence 1:
1. 5-Phospho-alpha-D-ribose 1-diphosphate + L-Glutamine => 5-Phosphoribosylamine. 5-Phosphoribosylamine + Diphosphate + L-Glutamate <=> L-Glutamine + 5-Phospho-alpha-D-ribose 1-diphosphate + H2O (R01072, EC 2.4.2.14). Catalysed by amidophosphoribosyltransferase: HYN46_05200.
2. 5-Phosphoribosylamine => 5'-Phosphoribosylglycinamide. ATP + 5-Phosphoribosylamine + Glycine <=> ADP + Orthophosphate + 5'-Phosphoribosylglycinamide (R04144, EC 6.3.4.13). Catalysed by phosphoribosylamine---glycine ligase: HYN46_09175.
3. 5'-Phosphoribosylglycinamide => 5'-Phosphoribosyl-N-formylglycinamide. 10-Formyltetrahydrofolate + 5'-Phosphoribosylglycinamide <=> Tetrahydrofolate + 5'-Phosphoribosyl-N-formylglycinamide (R04325, EC 2.1.2.2). Catalysed by phosphoribosylglycinamide formyltransferase 1: HYN46_08345. Alternatively: Formate + ATP + 5'-Phosphoribosylglycinamide <=> ADP + Orthophosphate + 5'-Phosphoribosyl-N-formylglycinamide (R06974, EC 6.3.1.21). Catalysed by phosphoribosylglycinamide formyltransferase 2: HYN46_07115.
4. 5'-Phosphoribosyl-N-formylglycinamide => 2-(Formamido)-N1-(5'-phosphoribosyl)acetamidine. ATP + 5'-Phosphoribosyl-N-formylglycinamide + L-Glutamine + H2O <=> ADP + Orthophosphate + 2-(Formamido)-N1-(5'-phosphoribosyl)acetamidine + L-Glutamate (R04463, EC 6.3.5.3). Catalysed by phosphoribosylformylglycinamidine synthase: HYN46_06465.
5. 2-(Formamido)-N1-(5'-phosphoribosyl)acetamidine => Aminoimidazole ribotide. ATP + 2-(Formamido)-N1-(5'-phosphoribosyl)acetamidine <=> ADP + Orthophosphate + Aminoimidazole ribotide (R04208, EC 6.3.3.1). Catalysed by phosphoribosylformylglycinamidine cyclo-ligase: HYN46_08340.
6. Aminoimidazole ribotide => 5-Carboxyamino-1-(5-phospho-D-ribosyl)imidazole. ATP + Aminoimidazole ribotide + HCO3- <=> ADP + Orthophosphate + 5-Carboxyamino-1-(5-phospho-D-ribosyl)imidazole (R07404, EC 6.3.4.18). Catalysed by 5-(carboxyamino)imidazole ribonucleotide synthase: HYN46_16675.
7. 5-Carboxyamino-1-(5-phospho-D-ribosyl)imidazole <=> 1-(5-Phospho-D-ribosyl)-5-amino-4-imidazolecarboxylate (R07405, EC 5.4.99.18). Catalysed by 5-(carboxyamino)imidazole ribonucleotide mutase: purE (HYN46_16670).
8. 1-(5-Phospho-D-ribosyl)-5-amino-4-imidazolecarboxylate <=> 1-(5'-Phosphoribosyl)-5-amino-4-(N-succinocarboxamide)-imidazole. ATP + 1-(5-Phospho-D-ribosyl)-5-amino-4-imidazolecarboxylate + L-Aspartate <=> ADP + Orthophosphate + 1-(5'-Phosphoribosyl)-5-amino-4-(N-succinocarboxamide)-imidazole (R04591, EC 6.3.2.6). Catalysed by phosphoribosylaminoimidazole-succinocarboxamide synthase: HYN46_11500.
9. 1-(5'-Phosphoribosyl)-5-amino-4-(N-succinocarboxamide)-imidazole <=> 1-(5'-Phosphoribosyl)-5-amino-4-imidazolecarboxamide. 1-(5'-Phosphoribosyl)-5-amino-4-(N-succinocarboxamide)-imidazole <=> Fumarate + 1-(5'-Phosphoribosyl)-5-amino-4-imidazolecarboxamide (R04559, EC 4.3.2.2). Catalysed by adenylosuccinate lyase: HYN46_05225.
10. 1-(5'-Phosphoribosyl)-5-amino-4-imidazolecarboxamide => 1-(5'-Phosphoribosyl)-5-formamido-4-imidazolecarboxamide. 10-Formyltetrahydrofolate + 1-(5'-Phosphoribosyl)-5-amino-4-imidazolecarboxamide <=> Tetrahydrofolate + 1-(5'-Phosphoribosyl)-5-formamido-4-imidazolecarboxamide (R04560, EC 2.1.2.3). Catalysed by phosphoribosylaminoimidazolecarboxamide formyltransferase / IMP cyclohydrolase: HYN46_09170.
11. 1-(5'-Phosphoribosyl)-5-formamido-4-imidazolecarboxamide <=> IMP. IMP + H2O <=> 1-(5'-Phosphoribosyl)-5-formamido-4-imidazolecarboxamide (R01127, EC 3.5.4.10). Catalysed by phosphoribosylaminoimidazolecarboxamide formyltransferase / IMP cyclohydrolase: HYN46_09170.

Reaction sequence 2 (genes listed for only part of it):
1. AMP => IMP. Reaction R00181. No gene is listed for this step.
2. IMP => Inosine. IMP + H2O <=> Inosine + Orthophosphate (R01126, EC 3.1.3.5, 3.1.3.-). Catalysed by 5'/3'-nucleotidase: surE (HYN46_04670); GMP/IMP 5'-nucleotidase: HYN46_06045.
3. From the substrate of step 1: AMP => Adenosine. AMP + H2O <=> Adenosine + Orthophosphate (R00183, EC 3.1.3.5). Catalysed by 5'/3'-nucleotidase: surE.
4. Adenosine => Inosine. Adenosine + H2O <=> Inosine + Ammonia (R01560, EC 3.5.4.4). Catalysed by purine-nucleoside/S-methyl-5'-thioadenosine phosphorylase / adenosine deaminase: pgeF (HYN46_04745).
5. Inosine <=> Hypoxanthine. Inosine + Orthophosphate <=> Hypoxanthine + alpha-D-Ribose 1-phosphate (R01863, EC 2.4.2.1). Catalysed by purine-nucleoside/S-methyl-5'-thioadenosine phosphorylase / adenosine deaminase: pgeF; purine/pyrimidine-nucleoside phosphorylase: HYN46_00140.
6. Hypoxanthine => Xanthine. Hypoxanthine + NAD+ + H2O <=> Xanthine + NADH + H+ (R01768, EC 1.17.1.4). Catalysed by xanthine dehydrogenase small subunit: xdhA (HYN46_11920); xanthine dehydrogenase large subunit: xdhB (HYN46_11925).
7. Xanthine => Urate. Xanthine + NAD+ + H2O <=> Urate + NADH + H+ (R02103, EC 1.17.1.4). Catalysed by xanthine dehydrogenase small subunit: xdhA; xanthine dehydrogenase large subunit: xdhB.

Reaction sequence 3:
1. IMP => Xanthosine 5'-phosphate. IMP + NAD+ + H2O <=> Xanthosine 5'-phosphate + NADH + H+ (R01130, EC 1.1.1.205). Catalysed by IMP dehydrogenase: HYN46_11855.
2. Xanthosine 5'-phosphate => GMP. ATP + Xanthosine 5'-phosphate + Ammonia <=> AMP + Diphosphate + GMP (R01230, EC 6.3.5.2). Catalysed by GMP synthase (glutamine-hydrolysing): HYN46_15825. Alternatively: ATP + Xanthosine 5'-phosphate + L-Glutamine + H2O <=> AMP + Diphosphate + GMP + L-Glutamate (R01231, EC 6.3.5.2). Catalysed by GMP synthase (glutamine-hydrolysing): HYN46_15825.
3. GMP <=> GDP. ATP + GMP <=> ADP + GDP (R00332, EC 2.7.4.8). Catalysed by guanylate kinase: HYN46_13115.
4. GDP <=> GTP. ATP + GDP <=> ADP + GTP (R00330, EC 2.7.4.6). Catalysed by nucleoside-diphosphate kinase: HYN46_09375.

Reaction sequence 4:
1. IMP => N6-(1,2-Dicarboxyethyl)-AMP. GTP + IMP + L-Aspartate <=> GDP + Orthophosphate + N6-(1,2-Dicarboxyethyl)-AMP (R01135, EC 6.3.4.4). Catalysed by adenylosuccinate synthase: HYN46_05695.
2. N6-(1,2-Dicarboxyethyl)-AMP => AMP. N6-(1,2-Dicarboxyethyl)-AMP <=> Fumarate + AMP (R01083, EC 4.3.2.2). Catalysed by adenylosuccinate lyase: HYN46_05225.
3. AMP <=> ADP. ATP + AMP <=> 2 ADP (R00127, EC 2.7.4.3). Catalysed by adenylate kinase: HYN46_10150.
4. ADP <=> ATP. ATP + NDP <=> ADP + Nucleoside triphosphate (R00331, EC 2.7.4.6). Catalysed by nucleoside-diphosphate kinase: HYN46_09375.

Reaction sequence 5:
1. ADP => dADP. dADP + Thioredoxin disulfide + H2O <=> Thioredoxin + ADP (R02017, EC 1.17.4.1). Catalysed by ribonucleoside-diphosphate reductase alpha chain: HYN46_14785; ribonucleoside-diphosphate reductase beta chain: HYN46_14795.
2. dADP <=> dATP. ATP + dADP <=> ADP + dATP (R01137, EC 2.7.4.6). Catalysed by nucleoside-diphosphate kinase: HYN46_09375.
3. New starting compound: GDP => dGDP. dGDP + Thioredoxin disulfide + H2O <=> GDP + Thioredoxin (R02019, EC 1.17.4.1). Catalysed by ribonucleoside-diphosphate reductase alpha chain: HYN46_14785; ribonucleoside-diphosphate reductase beta chain: HYN46_14795.
4. dGDP <=> dGTP. ATP + dGDP <=> ADP + dGTP (R01857, EC 2.7.4.6). Catalysed by nucleoside-diphosphate kinase: HYN46_09375.
5. New starting compound: CDP => dCDP. dCDP + Thioredoxin disulfide + H2O <=> Thioredoxin + CDP (R02024, EC 1.17.4.1). Catalysed by ribonucleoside-diphosphate reductase alpha chain: HYN46_14785; ribonucleoside-diphosphate reductase beta chain: HYN46_14795.
6. dCDP => dCTP. ATP + dCDP <=> ADP + dCTP (R02326, EC 2.7.4.6). Catalysed by nucleoside-diphosphate kinase: HYN46_09375.
7. New starting compound: UDP => dUDP. dUDP + Thioredoxin disulfide + H2O <=> Thioredoxin + UDP (R02018, EC 1.17.4.1). Catalysed by ribonucleoside-diphosphate reductase alpha chain: HYN46_14785; ribonucleoside-diphosphate reductase beta chain: HYN46_14795.
8. dUDP => dUTP. ATP + dUDP <=> ADP + dUTP (R02331, EC 2.7.4.6). Catalysed by nucleoside-diphosphate kinase: HYN46_09375.

Reaction sequence 6:
1. GMP => Guanosine. GMP + H2O <=> Guanosine + Orthophosphate (R01227, EC 3.1.3.5, 3.1.3.-). Catalysed by 5'/3'-nucleotidase: surE; GMP/IMP 5'-nucleotidase: HYN46_06045.
2. Guanosine <=> Guanine. Guanosine + Orthophosphate <=> Guanine + alpha-D-Ribose 1-phosphate (R02147, EC 2.4.2.1). Catalysed by purine-nucleoside/S-methyl-5'-thioadenosine phosphorylase / adenosine deaminase: pgeF; purine/pyrimidine-nucleoside phosphorylase: HYN46_00140.
3. Guanine => Xanthine. Guanine + H2O <=> Xanthine + Ammonia (R01676, EC 3.5.4.3). Catalysed by guanine deaminase: guaD (HYN46_11990).
4. Xanthine => Urate. Reaction R02103 (xdhA, xdhB), as in step 7 of reaction sequence 2.

Reaction sequence 7 (genes listed for only part of it):
1. Xanthine => Urate. Reaction R02103 (xdhA, xdhB), as in step 7 of reaction sequence 2.
2. Urate => 5-Hydroxyisourate. Reaction R02106 or R09514. No gene is listed for this step.
3. 5-Hydroxyisourate => 5-Hydroxy-2-oxo-4-ureido-2,5-dihydro-1H-imidazole-5-carboxylate. 5-Hydroxyisourate + H2O <=> 5-Hydroxy-2-oxo-4-ureido-2,5-dihydro-1H-imidazole-5-carboxylate (R06601, EC 3.5.2.17). Catalysed by 5-hydroxyisourate hydrolase: uraH (HYN46_12020).
4. 5-Hydroxy-2-oxo-4-ureido-2,5-dihydro-1H-imidazole-5-carboxylate => (S)-Allantoin. 5-Hydroxy-2-oxo-4-ureido-2,5-dihydro-1H-imidazole-5-carboxylate <=> (S)-Allantoin + CO2 (R06604, EC 4.1.1.97). Catalysed by 2-oxo-4-hydroxy-4-carboxy-5-ureidoimidazoline decarboxylase: uraD (HYN46_12030).
5. (S)-Allantoin <=> Allantoate. (S)-Allantoin + H2O <=> Allantoate (R02425, EC 3.5.2.5). Catalysed by allantoinase: puuE (HYN46_12005).
6. Allantoate <=> Urea. Allantoate + H2O <=> (S)-Ureidoglycolate + Urea (R02422, EC 3.5.3.4). Catalysed by allantoicase: alc (HYN46_12010).

Further reactions:
- D-Ribose 5-phosphate => 5-Phospho-alpha-D-ribose 1-diphosphate. ATP + D-Ribose 5-phosphate <=> AMP + 5-Phospho-alpha-D-ribose 1-diphosphate (R01049, EC 2.7.6.1). Catalysed by ribose-phosphate pyrophosphokinase: HYN46_05290, HYN46_15675.
- Adenine => Hypoxanthine. Adenine + H2O <=> Hypoxanthine + Ammonia (R01244, EC 3.5.4.2). Catalysed by adenine deaminase: HYN46_11965.
- Hypoxanthine => IMP. IMP + Diphosphate <=> Hypoxanthine + 5-Phospho-alpha-D-ribose 1-diphosphate (R01132, EC 2.4.2.8). Catalysed by hypoxanthine phosphoribosyltransferase: hpt (HYN46_08490).
- dAMP <=> dADP. ATP + dAMP <=> ADP + dADP (R01547, EC 2.7.4.3). Catalysed by adenylate kinase: HYN46_10150.
- dAMP <=> Deoxyadenosine. dAMP + H2O <=> Deoxyadenosine + Orthophosphate (R02088, EC 3.1.3.5). Catalysed by 5'/3'-nucleotidase: surE.
- Adenosine <=> Adenine. Adenosine + Orthophosphate <=> Adenine + alpha-D-Ribose 1-phosphate (R01561, EC 2.4.2.1). Catalysed by purine-nucleoside/S-methyl-5'-thioadenosine phosphorylase / adenosine deaminase: pgeF; purine/pyrimidine-nucleoside phosphorylase: HYN46_00140.
- Xanthine => Xanthosine 5'-phosphate. Xanthosine 5'-phosphate + Diphosphate <=> Xanthine + 5-Phospho-alpha-D-ribose 1-diphosphate (R02142, EC 2.4.2.8). Catalysed by hypoxanthine phosphoribosyltransferase: hpt.
- Xanthosine 5'-phosphate => Xanthosine. Xanthosine 5'-phosphate + H2O <=> Xanthosine + Orthophosphate (R02719, EC 3.1.3.5). Catalysed by 5'/3'-nucleotidase: surE.
- Xanthosine <=> Xanthine. Xanthosine + Orthophosphate <=> Xanthine + alpha-D-Ribose 1-phosphate (R02297, EC 2.4.2.1). Catalysed by purine/pyrimidine-nucleoside phosphorylase: HYN46_00140.
- (S)-Allantoin <=> (R)(-)-Allantoin (R03925, EC 5.1.99.3). Catalysed by allantoin racemase: HYN46_06960.
- (S)-Ureidoglycolate <=> Urea + Glyoxylate. (S)-Ureidoglycolate <=> Glyoxylate + Urea (R00776, EC 4.3.2.3). Catalysed by ureidoglycolate lyase: HYN46_12015.
- Urea => HCO3- + Ammonia. Urea + 2 H2O <=> HCO3- + 2 Ammonia (R13420, EC 3.5.1.5). Catalysed by urease subunit alpha: ureC (HYN46_11745); urease subunit beta: HYN46_11740; urease subunit gamma: ureA (HYN46_11735).
- Oxamate => Oxalate + Ammonia. Oxamate + H2O <=> Oxalate + Ammonia (R11617, EC 3.5.1.126). Catalysed by oxamate amidohydrolase: HYN46_02915.
- P1,P4-Bis(5'-adenosyl)tetraphosphate => ADP. P1,P4-Bis(5'-adenosyl)tetraphosphate + H2O <=> 2 ADP (R00125, EC 3.6.1.41). Catalysed by bis(5'-nucleosyl)-tetraphosphatase (symmetrical): HYN46_02300.
- ATP => AMP. ATP + H2O <=> AMP + Diphosphate (R00087, EC 3.6.1.9). Catalysed by nucleoside triphosphate diphosphatase: HYN46_12055.
- ATP => 3',5'-Cyclic AMP. ATP <=> 3',5'-Cyclic AMP + Diphosphate (R00089, EC 4.6.1.1). Catalysed by adenylate cyclase: HYN46_06700.
- 3',5'-Cyclic AMP => AMP. 3',5'-Cyclic AMP + H2O <=> AMP (R00191, EC 3.1.4.53). Catalysed by 3',5'-cyclic-AMP phosphodiesterase: HYN46_10105, HYN46_02410.
- Guanine => GMP. GMP + Diphosphate <=> Guanine + 5-Phospho-alpha-D-ribose 1-diphosphate (R01229, EC 2.4.2.8). Catalysed by hypoxanthine phosphoribosyltransferase: hpt.
- dGTP => dGMP. dGTP + H2O <=> dGMP + Diphosphate (R01855, EC 3.6.1.-). Catalysed by XTP/dITP diphosphohydrolase: rdgB (HYN46_00685).
- dGMP <=> Deoxyguanosine. dGMP + H2O <=> Deoxyguanosine + Orthophosphate (R01968, EC 3.1.3.5). Catalysed by 5'/3'-nucleotidase: surE.
- dGMP <=> dGDP. ATP + dGMP <=> ADP + dGDP (R02090, EC 2.7.4.8). Catalysed by guanylate kinase: HYN46_13115.
- N6-Succino-2-amino-2'-deoxyadenylate => dZMP. N6-Succino-2-amino-2'-deoxyadenylate <=> dZMP + Fumarate (R12851, EC 4.3.2.2). Catalysed by adenylosuccinate lyase: HYN46_05225.
- dZMP => dZDP. dZMP + ATP <=> dZDP + ADP (R12852, EC 2.7.4.8). Catalysed by guanylate kinase: HYN46_13115.
- dZDP => dZTP. dZDP + ATP <=> dZTP + ADP (R12853, EC 2.7.4.6). Catalysed by nucleoside-diphosphate kinase: HYN46_09375.
- dGTP => Deoxyguanosine. dGTP + H2O <=> Deoxyguanosine + Triphosphate (R01856, EC 3.1.5.1). Catalysed by dGTPase: HYN46_06440.
- GTP => GMP. GTP + H2O <=> GMP + Diphosphate (R00426, EC 3.6.1.9). Catalysed by nucleoside triphosphate diphosphatase: HYN46_12055.
- GTP => Guanosine 3'-diphosphate 5'-triphosphate. ATP + GTP <=> AMP + Guanosine 3'-diphosphate 5'-triphosphate (R00429, EC 2.7.6.5). Catalysed by GTP pyrophosphokinase: HYN46_13200; GTP diphosphokinase / guanosine-3',5'-bis(diphosphate) 3'-diphosphatase: HYN46_12050.
- Guanosine 3'-diphosphate 5'-triphosphate <=> Guanosine 3',5'-bis(diphosphate). Guanosine 3'-diphosphate 5'-triphosphate + H2O <=> Guanosine 3',5'-bis(diphosphate) + Orthophosphate (R03409, EC 3.6.1.11, 3.6.1.40). Catalysed by exopolyphosphatase / guanosine-5'-triphosphate,3'-diphosphate pyrophosphatase: ppx (HYN46_12240).
- Guanosine 3',5'-bis(diphosphate) <=> GDP. Guanosine 3',5'-bis(diphosphate) + H2O <=> GDP + Diphosphate (R00336, EC 3.1.7.2). Catalysed by GTP diphosphokinase / guanosine-3',5'-bis(diphosphate) 3'-diphosphatase: HYN46_12050.
- GTP => 3',5'-Cyclic GMP. GTP <=> 3',5'-Cyclic GMP + Diphosphate (R00434, EC 4.6.1.1). Catalysed by adenylate cyclase: HYN46_06700.
- IDP <=> ITP. ATP + IDP <=> ADP + ITP (R00722, EC 2.7.4.6). Catalysed by nucleoside-diphosphate kinase: HYN46_09375.
- ITP => IMP. ITP + H2O <=> IMP + Diphosphate (R00720, EC 3.6.1.66). Catalysed by XTP/dITP diphosphohydrolase: rdgB; nucleoside triphosphate diphosphatase: HYN46_12055.
- alpha-D-Ribose 1-phosphate <=> D-Ribose 5-phosphate (R01057, EC 5.4.2.2). Catalysed by phosphomannomutase / phosphoglucomutase: HYN46_10315.
- XTP => Xanthosine 5'-phosphate. XTP + H2O <=> Xanthosine 5'-phosphate + Diphosphate (R02720, EC 3.6.1.66). Catalysed by XTP/dITP diphosphohydrolase: rdgB.
- dIDP <=> dITP. ATP + dIDP <=> ADP + dITP (R03530, EC 2.7.4.6). Catalysed by nucleoside-diphosphate kinase: HYN46_09375.
- dITP => 2'-Deoxyinosine 5'-phosphate. dITP + H2O <=> 2'-Deoxyinosine 5'-phosphate + Diphosphate (R03531, EC 3.6.1.66). Catalysed by XTP/dITP diphosphohydrolase: rdgB.
- 2',3'-Cyclic AMP => 3'-AMP. 2',3'-Cyclic AMP + H2O <=> 3'-AMP (R03537, EC 3.1.4.16). Catalysed by 2',3'-cyclic-nucleotide 2'-phosphodiesterase / 3'-nucleotidase: HYN46_09730, HYN46_02855.
- 3'-AMP => Adenosine. 3'-AMP + H2O <=> Adenosine + Orthophosphate (R01562, EC 3.1.3.6). Catalysed by 2',3'-cyclic-nucleotide 2'-phosphodiesterase / 3'-nucleotidase: HYN46_09730, HYN46_02855; 5'/3'-nucleotidase: surE.
- 2',3'-Cyclic GMP => Guanosine 3'-phosphate. 2',3'-Cyclic GMP + H2O <=> Guanosine 3'-phosphate (R05135, EC 3.1.4.16). Catalysed by 2',3'-cyclic-nucleotide 2'-phosphodiesterase / 3'-nucleotidase: HYN46_09730, HYN46_02855.
- Guanosine 3'-phosphate => Guanosine. Guanosine 3'-phosphate + H2O <=> Guanosine + Orthophosphate (R02148, EC 3.1.3.6). Catalysed by 2',3'-cyclic-nucleotide 2'-phosphodiesterase / 3'-nucleotidase: HYN46_09730, HYN46_02855; 5'/3'-nucleotidase: surE.
- Sulfate => Adenylyl sulfate. ATP + Sulfate <=> Diphosphate + Adenylyl sulfate (R00529, EC 2.7.7.4). Catalysed by sulfate adenylyltransferase: sat (HYN46_09210).
- Adenylyl sulfate => 3'-Phosphoadenylyl sulfate. ATP + Adenylyl sulfate <=> ADP + 3'-Phosphoadenylyl sulfate (R00509, EC 2.7.1.25). Catalysed by adenylylsulfate kinase: cysC (HYN46_10215).

Name of this pathway: Purine metabolism - Aquirhabdus parva
KEGG pathway mbah00230
Class: Metabolism > Nucleotide metabolism

Modules complete in this genome:
- De novo purine biosynthesis, PRPP + glutamine => IMP (M00048)
- Adenine ribonucleotide biosynthesis, IMP => ADP,ATP (M00049)
- Guanine ribonucleotide biosynthesis, IMP => GDP,GTP (M00050)
- Deoxyribonucleotide biosynthesis, ADP/GDP/CDP/UDP => dATP/dGTP/dCTP/dUTP (M00053)
- PRPP biosynthesis, ribose-5P => PRPP (M00005)
- Guanine ribonucleotide degradation, GMP => Urate (M00959)
- Adenine ribonucleotide degradation, AMP => Urate (M00958)
